Phosphatidylethanolamine biosynthesis in Astatotilapia calliptera

Class: Phospholipid metabolism. Proteins placed by automatic annotation (unreviewed entries).

Sub-pathway: phosphatidylethanolamine from CDP-diacylglycerol
Step 2 of 2: phosphatidylserine decarboxylase (EC 4.1.1.65). Genes: PISD (A0A3P8QHD2)
  a 1,2-diacyl-sn-glycero-3-phospho-L-serine + H(+) = a 1,2-diacyl-sn-glycero-3-phosphoethanolamine + CO2 [RHEA:20828]

Not placed at a step:
Other members. Genes: PCYT2 (A0A3P8QJ49)
